FMN biosynthesis in Antarcticibacterium arcticum

Class: Cofactor biosynthesis. Proteins placed by automatic annotation (unreviewed entries).

Sub-pathway: FMN from riboflavin (ATP route)
Step 1 of 1: riboflavin kinase (EC 2.7.1.26); FAD synthase (EC 2.7.7.2). Genes: FK178_13495 (A0A5B8YLQ6)
  riboflavin + ATP = FMN + ADP + H(+) [RHEA:14357]
  FMN + ATP + H(+) = FAD + diphosphate [RHEA:17237]
